Organism: Populus trichocarpa
Source: PlantGSEA

Genes (1):
Potri.010G189900

Set: KEGG_HIGH_MOBILITY_GROUP_PROTEIN_B1
high mobility group protein B1
